A KEGG organism pathway
Organism: Kwoniella bestiolae (Eukaryotes > Fungi > Basidiomycetes > Tremellomycetes)
Genes are placed on KEGG's reference pathway by orthology. The organism may not use every step.

## Genes
* I302_102785 (30205878): S-phase kinase-associated protein 1 [K03094]
* I302_107261 (30211402): casein kinase II subunit beta [K03115]
* I302_108821 (30212359): casein kinase II subunit beta [K03115]
* I302_103432 (30206531): (RefSeq) uncharacterized protein [K06067; EC 3.5.1.98]
* I302_101192 (30208964): (RefSeq) histone deacetylase RPD3 [K06067; EC 3.5.1.98]
* I302_106120 (30209643): (RefSeq) uncharacterized protein [K06067; EC 3.5.1.98]
* I302_101221 (30208993): (RefSeq) ubiquitin-conjugating enzyme E2 4 [K06689; EC 2.3.2.23]
* I302_107381 (30211280): (RefSeq) uncharacterized protein [K10276; EC 1.14.11.27]
* I302_109031 (30212573): histone-binding protein RBBP4 [K10752]
* I302_108838 (30212376): polycomb protein EED [K11462]
* I302_101564 (30204646): DDB1- and CUL4-associated factor 7 [K11805]
* I302_102059 (30205143): (RefSeq) uncharacterized protein [K11838; EC 3.4.19.12]
* I302_106619 (30210518): pre-rRNA-processing protein IPI1 [K14827]
* I302_100692 (30208467): COMPASS component SWD3 [K14963]

The pathway described above: Polycomb repressive complex - Kwoniella bestiolae
KEGG pathway kbi03083
Class: Genetic Information Processing > Chromosome
